Organism: Jeotgalibaca ciconiae. Proteins placed by automatic annotation (unreviewed entries).

Member: thymidylate synthase (EC 2.1.1.45). Genes: thyA (EJN90_12300, A0A3Q9BM25)
  dUMP + (6R)-5,10-methylene-5,6,7,8-tetrahydrofolate = 7,8-dihydrofolate + dTMP [RHEA:12104]

Pathway: dTTP biosynthesis (pyrimidine metabolism) in Jeotgalibaca ciconiae.
